Amino acids and related molecules in Methylophaga muralis Bur 1
Subsystem of EMBL GEMs Methylophaga muralis Bur 1, a genome-scale metabolic model of Methylophaga muralis Bur 1. It holds 4 reactions and 4 genes.
The model file names no subsystems; reactions are grouped by the subsystem or pathway that their identifiers have in BiGG, VMH, KEGG or MetaCyc, so a group may be only a fragment of its pathway.

- L-Glutamine + 5-[(5-phospho-1-deoxyribulos-1-ylamino)methylideneamino]-1-(5-phosphoribosyl)imidazole-4-carboxamide -> 5-Amino-1-(5-Phospho-D-ribosyl)imidazole-4-carboxamide + D-erythro-1-(Imidazol-4-yl)glycerol 3-phosphate + L-Glutamate + 2 H+ in the cytosol. Imidazole glycerol 3 phosphate synthase (EC 2.4.2.-, 4.1.3.-, 4.3.2.), encoded by WP_069297076.1.
- L-Glutamate + 3-(Imidazol-4-yl)-2-oxopropyl phosphate -> 2-Oxoglutarate + H+ + L-Histidinol phosphate in the cytosol. Histidinol phosphate transaminase (EC 2.6.1.9), encoded by WP_069296498.1 or WP_069297077.1.
- Reduced thioredoxin + L methionine R oxide -> H2O + L-Methionine + Oxidized thioredoxin in the cytosol. L methionine R oxide reductase  trdrd, encoded by WP_069295762.1.
- Hydrogen peroxide + L-Methionine -> H2O + L methionine R oxide in the cytosol. L methionine R oxide  H2O2, encoded by WP_069295762.1.